A KEGG organism pathway
Organism: Planktothrix agardhii (Prokaryotes > Bacteria > Cyanobacteriota > Planktothrix)
Genes are placed on KEGG's reference pathway by orthology. The organism may not use every step.

[Reaction sequence 1]
Step 1: D-Fructose 6-phosphate <=> D-Mannose 6-phosphate. D-Mannose 6-phosphate <=> D-Fructose 6-phosphate (R00772, EC 5.3.1.8). Catalysed by mannose-6-phosphate isomerase: NIES204_23320, NIES204_42790.
Step 2: D-Mannose 6-phosphate <=> D-Mannose 1-phosphate (R01818, EC 5.4.2.8). Catalysed by mannose-1-phosphate guanylyltransferase / phosphomannomutase: NIES204_08450.
Step 3: D-Mannose 1-phosphate => GDP-mannose. GTP + D-Mannose 1-phosphate <=> Diphosphate + GDP-mannose (R00885, EC 2.7.7.13). Catalysed by mannose-1-phosphate guanylyltransferase: NIES204_02690; mannose-1-phosphate guanylyltransferase: NIES204_32750; mannose-1-phosphate guanylyltransferase / phosphomannomutase: NIES204_08450.

[Reaction sequence 2]
Step 1: GDP-mannose => GDP-4-dehydro-6-deoxy-D-mannose. GDP-mannose <=> GDP-4-dehydro-6-deoxy-D-mannose + H2O (R00888, EC 4.2.1.47). Catalysed by GDPmannose 4,6-dehydratase: NIES204_22900, NIES204_24550, NIES204_35590.
Step 2: GDP-4-dehydro-6-deoxy-D-mannose => GDP-L-fucose. GDP-L-fucose + NADP+ <=> GDP-4-dehydro-6-deoxy-D-mannose + NADPH + H+ (R05692, EC 1.1.1.271). Catalysed by GDP-L-fucose synthase: wcaG (NIES204_24540).

[Further reactions]
* D-Fructose => D-Fructose 6-phosphate. ATP + D-Fructose <=> ADP + D-Fructose 6-phosphate (R00760, EC 2.7.1.4). Catalysed by fructokinase: NIES204_43210.
* D-Fructose 6-phosphate => D-Fructose 1,6-bisphosphate. ATP + D-Fructose 6-phosphate <=> ADP + D-Fructose 1,6-bisphosphate (R00756, EC 2.7.1.11). Catalysed by ATP-dependent phosphofructokinase / diphosphate-dependent phosphofructokinase: pfkA_1 (NIES204_03910), pfkA_2 (NIES204_32530).
* D-Fructose 1,6-bisphosphate => D-Fructose 6-phosphate. D-Fructose 1,6-bisphosphate + H2O <=> D-Fructose 6-phosphate + Orthophosphate (R00762, EC 3.1.3.11). Catalysed by fructose-1,6-bisphosphatase I: fbp (NIES204_04060); fructose-1,6-bisphosphatase II / sedoheptulose-1,7-bisphosphatase: NIES204_12870.
* D-Fructose 6-phosphate <=> D-Fructose 1,6-bisphosphate. Diphosphate + D-Fructose 6-phosphate <=> Orthophosphate + D-Fructose 1,6-bisphosphate (R00764, EC 2.7.1.90). Catalysed by ATP-dependent phosphofructokinase / diphosphate-dependent phosphofructokinase: pfkA_1, pfkA_2.
* D-Fructose 1,6-bisphosphate <=> D-Glyceraldehyde 3-phosphate. D-Fructose 1,6-bisphosphate <=> Glycerone phosphate + D-Glyceraldehyde 3-phosphate (R01068, EC 4.1.2.13). Catalysed by fructose-bisphosphate aldolase, class II: NIES204_10800.
* D-Glyceraldehyde 3-phosphate <=> Glycerone phosphate (R01015, EC 5.3.1.1). Catalysed by triosephosphate isomerase (TIM): tpi (NIES204_21080).
* D-Fructose 1-phosphate <=> Glycerone phosphate + D-Glyceraldehyde (R02568, EC 4.1.2.13). Catalysed by fructose-bisphosphate aldolase, class II: NIES204_10800.

[Compounds on the reference map, across all species]
D-Fructose 6-phosphate; D-Fructose; GDP-mannose; Glycerone phosphate; D-Glyceraldehyde 3-phosphate; D-Mannose; (S)-Lactate; L-Sorbose; alpha-D-Glucose; D-Mannose 6-phosphate; GDP-L-fucose; D-Fructose 1,6-bisphosphate; Mannitol; (S)-Lactaldehyde; Mannan; L-Rhamnose; D-Glyceraldehyde; D-Mannose 1-phosphate; D-Mannitol 1-phosphate; beta-D-Fructose 2,6-bisphosphate; D-Sorbitol; L-Rhamnulose; GDP-D-mannuronate; L-Fucose; D-Fructose 1-phosphate; Sorbitol 6-phosphate; L-Fuculose 1-phosphate; L-Rhamnulose 1-phosphate; GDP-4-dehydro-6-deoxy-D-mannose; Fructan; D-Allose; L-Fuconate; L-Fuculose; (Alginate)n; L-Rhamnonate; L-Rhamnofuranose; 1,4-beta-D-Mannan; Sorbose 1-phosphate; D-Allose 6-phosphate; GDP-6-deoxy-D-talose; L-Fucose 1-phosphate; L-Rhamnono-1,4-lactone; GDP-6-deoxy-D-mannose; beta-D-Fructose 2-phosphate; 2-Dehydro-3-deoxy-L-fuconate; 2-Dehydro-3-deoxy-L-rhamnonate; (beta-D-Mannuronate)n; Oligouronide with 4-deoxy-alpha-L-erythro-hex-4-enopyranuronosyl group; ADP-mannose; 2-(alpha-D-Mannosyl)-3-phosphoglycerate; 2-O-(alpha-D-Mannosyl)-D-glycerate; L-Fucono-1,5-lactone; D-Allulose 6-phosphate; 2,4-Diketo-3-deoxy-L-fuconate; beta-L-Fucopyranose

This pathway is Fructose and mannose metabolism - Planktothrix agardhii.
KEGG pathway pagh00051
Class: Metabolism > Carbohydrate metabolism

[Modules complete in this genome]
* GDP-L-Fuc biosynthesis, GDP-Man => GDP-L-Fuc (M01016)
* GDP-Man biosynthesis, Fru-6P => GDP-Man (M01000)

[Related pathways]
* Glycolysis / Gluconeogenesis; Galactose metabolism; Ascorbate and aldarate metabolism; Amino sugar and nucleotide sugar metabolism; Pyruvate metabolism
